Organism: Homo sapiens
Evidence: text mining, prediction, high-throughput screens or automatic expansion of pathway diagrams; not curated as such by hand

Text-mined or predicted regulation:
Transcription factors without a cited paper, each regulates transcription of [this gene product]: CTCF, E2F1, EGR1, ETS1, ZNF263 [PAZAR, DoRothEA confidence D]

Target: IL17RC
Identifier: Q8NAC3
Protein name: Interleukin-17 receptor C